Cholesterol metabolism in Citrobacter portucalensis P10159
Subsystem of AGORA2 Citrobacter portucalensis P10159, a genome-scale metabolic model of Citrobacter portucalensis P10159, version 2.01. It holds 4 reactions and 3 genes.

1. Dimethylallyltranstransferase (DMATT), EC 2.5.1.1
   Dimethylallyl diphosphate + Isopentenyl diphosphate => Geranyl diphosphate + Diphosphate  (cytosol)
   Genes: unknown gene and Citrobacter_portucalensis_P10159__.RAST.CDS.3291 and unknown gene and Citrobacter_portucalensis_P10159__.RAST.CDS.1676

2. Geranyltranstransferase (GRTT), EC 2.5.1.10
   Geranyl diphosphate + Isopentenyl diphosphate => Farnesyl diphosphate + Diphosphate  (cytosol)
   Genes: unknown genes and Citrobacter_portucalensis_P10159__.RAST.CDS.3291 and Citrobacter_portucalensis_P10159__.RAST.CDS.1676

3. Farnesyltranstransferase (FRTT), EC 2.5.1.29
   Farnesyl diphosphate + Isopentenyl diphosphate => 2-trans,6-trans,10-trans-geranylgeranyl diphosphate(3-) + Diphosphate  (cytosol)
   Genes: Citrobacter_portucalensis_P10159__.RAST.CDS.3291

4. Farnesyltranstransferase (Trans, Trans, Cis-Geranylgeranyl Diphosphate-Generating) (FT), EC 2.5.1.-
   Farnesyl diphosphate + Isopentenyl diphosphate => Diphosphate + trans,trans,cis-Geranylgeranyl diphosphate  (cytosol)
   Genes: Citrobacter_portucalensis_P10159__.RAST.CDS.1875

Genes: Citrobacter_portucalensis_P10159__.RAST.CDS.3291, Citrobacter_portucalensis_P10159__.RAST.CDS.1676, Citrobacter_portucalensis_P10159__.RAST.CDS.1875